MapMan bin: Protein biosynthesis > ribosome biogenesis > small ribosomal subunit (SSU) > SSU processome > pre-40S ribosomal subunit nuclear assembly > assembly factor (ENP1)
Species: Triticum dicoccoides
Database: MapMan bin assignment (PLAZA 5.0)
Identifier: 17.1.3.2.1.5
Parent bin: Protein biosynthesis > ribosome biogenesis > small ribosomal subunit (SSU) > SSU processome > pre-40S ribosomal subunit nuclear assembly

Genes assigned to this bin (2):
- LOC119366426 (bystin-like)
- TRIDC2AG078380
